Photosynthesis > calvin cycle > ribulose-1,5-bisphosphat carboxylase/oxygenase (RuBisCo) activity > RuBisCo assembly > assembly factor (BSD2)
Micromonas commoda, MapMan bin assignment (PLAZA 5.0)

Identifier: 1.2.1.2.7
Parent bin: Photosynthesis > calvin cycle > ribulose-1,5-bisphosphat carboxylase/oxygenase (RuBisCo) activity > RuBisCo assembly

Genes assigned to this bin (1):
- MCO09G833
